Nostoc sp. C052
===============

Carbohydrate-active enzymes of this genome, by CAZy family (locus or protein name [GenBank protein]).
Taxonomy ID: 2576902
Lineage: cellular organisms; Bacteria; Bacillati; Cyanobacteriota/Melainabacteria group; Cyanobacteriota; Cyanophyceae; Nostocales; Nostocaceae; Nostoc; unclassified Nostoc
Glycoside Hydrolases (GH) in 41 proteins; GlycosylTransferases (GT) in 136 proteins; Polysaccharide Lyases (PL) in 4 proteins; Carbohydrate Esterases (CE) in 9 proteins; Carbohydrate-Binding Modules (CBM) in 11 proteins

GH3
  FD723_14410 [QLE41483.1]
GH13
  FD723_07050 [QLE40236.1]
  FD723_23065 (TreY) [QLE43041.1]
  FD723_04515 [QLE39813.1]
  FD723_30275 [QLE44297.1]
GH13+CBM20
  FD723_09505 [QLE40672.1]
GH15
  FD723_34670 [QLE45460.1]
GH19
  FD723_40845 [QLE46564.1]
GH23
  FD723_25815 [QLE43523.1]
GH24
  FD723_18730 [QLE42256.1]
GH25
  FD723_22770 [QLE42988.1]
GH37
  FD723_23060 [QLE43040.1]
GH38
  FD723_27840 [QLE43875.1]
GH57
  FD723_30285 [QLE44299.1]
  FD723_10890 [QLE40913.1]
  FD723_21670 [QLE42787.1]
GH65
  FD723_06260 (PgmB) [QLE44678.1]
GH77
  FD723_34815 (MalQ) [QLE45481.1]
  FD723_28535 (MalQ) [QLE43994.1]
GH100
  FD723_24820 [QLE43355.1]
GH102
  FD723_16160 [QLE44801.1]
  FD723_01245 [QLE39270.1]
GH104
  FD723_20960 [QLE42658.1]
  FD723_38620 [QLE46305.1]
  FD723_38685 [QLE46308.1]
GH116
  FD723_16170 [QLE41800.1]
GH123
  FD723_37840 [QLE45987.1]
GH133
  FD723_11695 [QLE41048.1]
  FD723_02645 [QLE39511.1]
GH176
  FD723_16720 [QLE41899.1]
GHnc
  FD723_26800 [QLE43697.1]
  FD723_01595 [QLE39327.1]
  FD723_34880 [QLE45488.1]
  FD723_04865 [QLE39875.1]
GT1
  FD723_39435 [QLE46266.1]
  FD723_34955 [QLE45500.1]
  FD723_38525 (fragment) [QLE46089.1]
  FD723_27515 (fragment) [QLE43817.1]
  FD723_34050 [QLE45330.1]
  FD723_38535 (fragment) [QLE46090.1]
  FD723_21455 [QLE42748.1]
  FD723_27520 (fragment) [QLE43818.1]
GT2
  FD723_16395 (fragment) [QLE41841.1]
  FD723_14795 [QLE41556.1]
  FD723_03930 [QLE39717.1]
  FD723_06400 [QLE40123.1]
  FD723_30660 [QLE44979.1]
  FD723_28715 [QLE44028.1]
  FD723_09560 [QLE40683.1]
  FD723_27925 [QLE43892.1]
  FD723_08095 (fragment) [QLE40421.1]
  FD723_26430 [QLE43633.1]
  FD723_01565 [QLE39321.1]
  FD723_16575 [QLE41873.1]
  FD723_27525 [QLE43819.1]
  FD723_14860 [QLE41569.1]
  FD723_16415 [QLE41845.1]
  FD723_17835 [QLE42095.1]
  FD723_03925 [QLE39716.1]
  FD723_27530 [QLE43820.1]
  FD723_29625 [QLE44963.1]
  FD723_25460 [QLE43456.1]
  FD723_12600 [QLE41192.1]
  FD723_19545 [QLE42405.1]
  FD723_27675 [QLE43846.1]
  FD723_23520 [QLE43122.1]
  FD723_11370 [QLE40992.1]
  FD723_06750 [QLE44688.1]
  FD723_07545 [QLE40323.1]
  FD723_37845 [QLE45988.1]
  FD723_19890 [QLE42469.1]
  FD723_19225 [QLE42344.1]
  FD723_28725 [QLE44030.1]
  FD723_12845 [QLE41235.1]
  FD723_37600 [QLE45948.1]
  FD723_28720 [QLE44029.1]
  FD723_25080 [QLE43398.1]
  FD723_14850 [QLE41567.1]
  FD723_14800 [QLE41557.1]
  FD723_07135 [QLE40249.1]
  FD723_22385 [QLE42916.1]
  FD723_28745 [QLE44034.1]
  FD723_15875 [QLE41749.1]
  FD723_19215 [QLE42342.1]
  FD723_31220 [QLE44450.1]
GT2+GT2+GT41
  FD723_22720 [QLE42978.1]
GT2+GT4
  FD723_37555 [QLE45941.1]
  FD723_31165 [QLE44441.1]
GT4
  FD723_02775 [QLE39534.1]
  FD723_30315 [QLE44305.1]
  FD723_15870 [QLE41748.1]
  FD723_18350 (WcaI) [QLE42188.1]
  FD723_27545 [QLE43823.1]
  FD723_37875 [QLE45993.1]
  FD723_14055 [QLE41451.1]
  FD723_06265 [QLE40100.1]
  FD723_19245 [QLE42347.1]
  FD723_19420 [QLE42380.1]
  FD723_19220 [QLE42343.1]
  FD723_14825 [QLE41562.1]
  FD723_37880 [QLE45994.1]
  FD723_29150 [QLE44110.1]
  FD723_10780 [QLE40896.1]
  FD723_23535 [QLE44881.1]
  FD723_14855 [QLE41568.1]
  FD723_06410 [QLE40125.1]
  FD723_08735 [QLE40537.1]
  FD723_08085 [QLE40419.1]
  FD723_14845 [QLE41566.1]
  FD723_09325 [QLE40637.1]
  FD723_06395 (fragment) [QLE40122.1]
  FD723_04675 [QLE39842.1]
  FD723_15315 [QLE41650.1]
  FD723_01355 [QLE39288.1]
  FD723_11575 [QLE41030.1]
  FD723_33665 (WcaI) [QLE45270.1]
  FD723_21300 [QLE42720.1]
  FD723_19560 [QLE42408.1]
  FD723_00615 [QLE39156.1]
  FD723_19250 [QLE42348.1]
  FD723_23545 (fragment) [QLE43126.1]
  FD723_14870 [QLE41571.1]
  FD723_06405 [QLE40124.1]
  FD723_30175 (WcaI) [QLE44279.1]
  FD723_19210 [QLE42341.1]
  FD723_19410 [QLE42378.1]
  FD723_27540 [QLE43822.1]
  FD723_07540 [QLE40322.1]
  FD723_14060 [QLE44780.1]
  FD723_18325 [QLE42184.1]
GT4+GT2
  FD723_31160 [QLE44440.1]
  FD723_37550 [QLE45940.1]
GT4+GT2+GT2+GTnc
  FD723_37605 (fragment) [QLE45949.1]
  FD723_31225 (fragment) [QLE44451.1]
GT5
  FD723_29065 (GlgA) [QLE44094.1]
GT9
  FD723_21870 [QLE42825.1]
GT14
  FD723_31955 [QLE44577.1]
GT19
  FD723_09365 [QLE40645.1]
GT21
  FD723_08355 [QLE40466.1]
GT26
  FD723_14660 [QLE41531.1]
  FD723_02410 [QLE44629.1]
GT28
  FD723_16050 (MurG) [QLE41779.1]
GT35
  FD723_15325 [QLE41651.1]
  FD723_34225 [QLE45355.1]
GT39
  FD723_20400 [QLE42558.1]
GT41
  FD723_29330 [QLE44138.1]
GT51
  FD723_23745 [QLE44889.1]
  FD723_30855 (PbpC) [QLE44393.1]
  FD723_17600 [QLE42053.1]
  FD723_24800 [QLE43351.1]
GT119
  FD723_20270 (RodA) [QLE42533.1]
  FD723_02990 [QLE39568.1]
GT121
  FD723_20520 (IctB) [QLE42579.1]
GTnc
  FD723_01920 [QLE39386.1]
  FD723_26220 [QLE43595.1]
  FD723_31185 [QLE44445.1]
  FD723_26965 [QLE43723.1]
  FD723_19405 [QLE42377.1]
  FD723_37575 [QLE45945.1]
  FD723_14815 [QLE41560.1]
  FD723_19555 [QLE42407.1]
PLnc
  FD723_01795 [QLE39361.1]
  FD723_11510 [QLE41017.1]
  FD723_23555 [QLE44882.1]
  FD723_11515 [QLE41018.1]
CE4
  FD723_23775 [QLE43163.1]
  FD723_11060 [QLE40939.1]
  FD723_38615 [QLE46127.1]
  FD723_22885 [QLE43010.1]
  FD723_24510 [QLE43300.1]
  FD723_14260 [QLE41481.1]
  FD723_01385 [QLE39294.1]
CE9
  FD723_00660 (NagA) [QLE44603.1]
CE11
  FD723_09350 [QLE40642.1]
CBM20
  FD723_02745 [QLE39528.1]
CBM48+GH13
  FD723_34240 (GlgX) [QLE45358.1]
  FD723_34885 (GlgX) [QLE45489.1]
  FD723_13615 (GlgB) [QLE41375.1]
  FD723_00760 [QLE39181.1]
  FD723_30320 [QLE44306.1]
  FD723_23075 (TreZ) [QLE43043.1]
  FD723_03515 (GlgX) [QLE39647.1]
CBM50
  FD723_14500 [QLE41500.1]
  FD723_29400 [QLE44150.1]